MapMan bin: Protein biosynthesis > ribosome biogenesis > rRNA biosynthesis > RNA endonuclease (FCF1)
Species: Quercus lobata
Database: MapMan bin assignment (PLAZA 5.0)
Identifier: 17.1.1.7
Parent bin: Protein biosynthesis > ribosome biogenesis > rRNA biosynthesis

Genes assigned to this bin (2):
- QL06p021685
- QL04p058903
